A KEGG organism pathway
Organism: Acinonyx jubatus (cheetah) (Eukaryotes > Animals > Mammals > Carnivora)
Projected from a reference pathway through KEGG orthologs, so not all of it need apply to this organism.

Interactions and regulation (reference wiring, genes placed by orthology):
* Key: -> activation, -| inhibition, => induced expression, =| repressed expression, --- binding, -+- dissociation, ..> indirect effect, -/- lost interaction, ... state change.
* IRAK4 --- MYD88; IRAK1
* IRAK1 phosphorylates NFKBIA
* NFKBIA --- REL
* BTRC/FBXW11 -> NFKBIA (ubiquitination)
* DUOX1/DUOX2 -> Hydrogen peroxide
* MAP3K4 -> MAP2K3 (phosphorylation)
* MAP2K3 -> MAPK14 group (MAPK14, MAPK13, MAPK12, MAPK11) (phosphorylation)
* MAPK14 group -> ATF2 (phosphorylation)
* UBE2D2/UBE2D1/UBE2D3 --- BIRC2/106976507 [BIRC2_3]
* BIRC2/106976507 [BIRC2_3] --- UBE2N
* BIRC2/106976507 [BIRC2_3] --- CASP8 (ubiquitination)
* CASP8 --- FADD
* MAP3K7 -> MAP2K7 (phosphorylation)
* MAP3K7 --- TAB2
* MAP2K7 -> MAPK9/MAPK10/MAPK8 (phosphorylation)
* IKBKB -> NFKB1 (phosphorylation)
* FAF1 -| NFKB1

Genes:
* FADD (106982870): FAS-associated death domain protein [K02373]
* NFKB1 (106984704): nuclear factor NF-kappa-B p105 subunit [K02580]
* BTRC (106966878): F-box/WD repeat-containing protein 1A isoform X7 [K03362]
* FBXW11 (106989251): F-box/WD repeat-containing protein 11 isoform X1 [K03362]
* CASP8 (106987995): caspase-8 [K04398; EC 3.4.22.61]
* TAB2 (106987183): TAK1-binding protein 2 [K04404]
* MAP3K7 (106983077): mitogen-activated protein kinase kinase kinase 7 isoform X1 [K04427; EC 2.7.11.25]
* MAP3K4 (106985032): mitogen-activated protein kinase kinase kinase 4 isoform X1 [K04428; EC 2.7.11.25]
* MAP2K7 (106970785): dual specificity mitogen-activated protein kinase kinase 7 isoform X1 [K04431; EC 2.7.12.2]
* MAP2K3 (106981449): dual specificity mitogen-activated protein kinase kinase 3 [K04432; EC 2.7.12.2]
* MAPK9 (106969894): mitogen-activated protein kinase 9 isoform X1 [K04440; EC 2.7.11.24]
* MAPK10 (106970668): mitogen-activated protein kinase 10 isoform X3 [K04440; EC 2.7.11.24]
* MAPK8 (106989581): mitogen-activated protein kinase 8 isoform X1 [K04440; EC 2.7.11.24]
* MAPK14 (106972759): mitogen-activated protein kinase 14 isoform X1 [K04441; EC 2.7.11.24]
* MAPK13 (106972806): mitogen-activated protein kinase 13 isoform X1 [K04441; EC 2.7.11.24]
* MAPK12 (106987636): mitogen-activated protein kinase 12 isoform X1 [K04441; EC 2.7.11.24]
* MAPK11 (106987637): mitogen-activated protein kinase 11 isoform X1 [K04441; EC 2.7.11.24]
* JUN (106974986): transcription factor AP-1 [K04448]
* ATF2 (106988085): cyclic AMP-dependent transcription factor ATF-2 isoform X1 [K04450]
* MYD88 (106966692): myeloid differentiation primary response protein MyD88 [K04729]
* IRAK1 (113597389): interleukin-1 receptor-associated kinase 1 isoform X1 [K04730; EC 2.7.11.1]
* IRAK4 (106978292): interleukin-1 receptor-associated kinase 4 isoform X1 [K04733; EC 2.7.11.1]
* NFKBIA (106965509): NF-kappa-B inhibitor alpha [K04734]
* UBE2D2 (106967820): ubiquitin-conjugating enzyme E2 D2 isoform X1 [K06689; EC 2.3.2.23]
* UBE2D1 (106973134): ubiquitin-conjugating enzyme E2 D1 isoform X1 [K06689; EC 2.3.2.23]
* UBE2D3 (106984705): ubiquitin-conjugating enzyme E2 D3 isoform X1 [K06689; EC 2.3.2.23]
* IKBKB (106990012): inhibitor of nuclear factor kappa-B kinase subunit beta isoform X1 [K07209; EC 2.7.11.10]
* REL (106973464): proto-oncogene c-Rel [K09254]
* ANK2 (106977312): ankyrin-2 [K09255]
* UBE2N (106973397): ubiquitin-conjugating enzyme E2 N [K10580; EC 2.3.2.23]
* DUOX1 (106986276): dual oxidase 1 [K13411; EC 1.6.3.1, 1.11.1.-]
* DUOX2 (106986277): dual oxidase 2 [K13411; EC 1.6.3.1, 1.11.1.-]
* 106976507: baculoviral IAP repeat-containing protein 3-like [K16060]
* BIRC2 (106976508): baculoviral IAP repeat-containing protein 2 [K16060]
* FAF1 (106973675): FAS-associated factor 1 [K20703]

Name of this pathway: Toll and Imd signaling pathway - Acinonyx jubatus (cheetah)
KEGG pathway aju04624
Class: Organismal Systems > Immune system

Insects, such as Drosophila, have evolved complex mechanisms to combat microbial infection. TOLL and IMD pathways are responsible for the immune response that functions through the production of antimicrobial peptides (AMPs). The TOLL pathway mainly detects fungi, Gram-positive bacteria and virulence factors (proteases et al.). Activation of the TOLL pathway results in degradation of Cactus and localization of Dorsal and Dif to the nucleus. On the other hand, the IMD pathway responses to Gram-negative bacteria and leads to the activation of Relish. Dorsal, Dif and Relish induce the transcriptional up-regulation of AMPs in the nucleus.
